One subsystem of Path2Models BMID000000141157, a genome-scale metabolic model of Rickettsia africae (strain ESF-5): 2 reactions and 3 genes.
The model assigns no subsystems; reactions are grouped by the KEGG pathway of their KEGG reaction, so a group may be only a fragment of its pathway. Arrows are two-way because the pipeline did not curate directions.

- acetoacetate + succinyl-CoA(5-) ⇌ acetoacetyl-CoA(4-) + succinate(2-) in the intracellular. succinyl-CoA:acetoacetate CoA-transferase (EC 2.8.3.5), encoded by RAF_ORF0820 or RAF_ORF0821.
- CoA + acetoacetyl-CoA(4-) ⇌ 2 acetyl-CoA(4-) in the intracellular. Acetyl-CoA:acetyl-CoA C-acetyltransferase (EC 2.3.1.16, 2.3.1.9), encoded by RAF_ORF1033.

Genes: RAF_ORF1033, RAF_ORF0820, RAF_ORF0821

Subsystem: Synthesis and degradation of ketone bodies